A KEGG organism pathway
Organism: Corynebacterium aurimucosum (Prokaryotes > Bacteria > Actinomycetota > Corynebacterium)
Projected from a reference pathway through KEGG orthologs, so not all of it need apply to this organism.

[Reaction sequence 1 (genes listed for only part of it)]
1) Palmitoyl-CoA => trans-Hexadec-2-enoyl-CoA. Palmitoyl-CoA + FAD <=> trans-Hexadec-2-enoyl-CoA + FADH2 (R01279, EC 1.3.3.6). Catalysed by acyl-CoA oxidase: acx (cauri_2169).
2) trans-Hexadec-2-enoyl-CoA <=> (S)-3-Hydroxyhexadecanoyl-CoA. (S)-3-Hydroxyhexadecanoyl-CoA <=> trans-Hexadec-2-enoyl-CoA + H2O (R04738, EC 4.2.1.17). Catalysed by enoyl-CoA hydratase: echA1 (cauri_0870).
3) (S)-3-Hydroxyhexadecanoyl-CoA <=> 3-Oxopalmitoyl-CoA. (S)-3-Hydroxyhexadecanoyl-CoA + NAD+ <=> 3-Oxopalmitoyl-CoA + NADH + H+ (R04737, EC 1.1.1.35). Catalysed by 3-hydroxyacyl-CoA dehydrogenase: fadB (cauri_0585).
4) 3-Oxopalmitoyl-CoA <=> Tetradecanoyl-CoA + Acetyl-CoA. Reaction R03991. No gene is listed for this step.
5) Tetradecanoyl-CoA => trans-Tetradec-2-enoyl-CoA. Tetradecanoyl-CoA + FAD <=> trans-Tetradec-2-enoyl-CoA + FADH2 (R03990, EC 1.3.3.6). Catalysed by acyl-CoA oxidase: acx.
6) trans-Tetradec-2-enoyl-CoA <=> (S)-3-Hydroxytetradecanoyl-CoA. (S)-3-Hydroxytetradecanoyl-CoA <=> trans-Tetradec-2-enoyl-CoA + H2O (R04740, EC 4.2.1.17). Catalysed by enoyl-CoA hydratase: echA1.
7) (S)-3-Hydroxytetradecanoyl-CoA <=> 3-Oxotetradecanoyl-CoA. (S)-3-Hydroxytetradecanoyl-CoA + NAD+ <=> 3-Oxotetradecanoyl-CoA + NADH (R04739, EC 1.1.1.35). Catalysed by 3-hydroxyacyl-CoA dehydrogenase: fadB.
8) 3-Oxotetradecanoyl-CoA <=> Lauroyl-CoA + Acetyl-CoA. Reaction R03858. No gene is listed for this step.
9) Lauroyl-CoA => 2-trans-Dodecenoyl-CoA. Lauroyl-CoA + FAD <=> 2-trans-Dodecenoyl-CoA + FADH2 (R03857, EC 1.3.3.6). Catalysed by acyl-CoA oxidase: acx.
10) 2-trans-Dodecenoyl-CoA <=> (S)-3-Hydroxydodecanoyl-CoA. (S)-3-Hydroxydodecanoyl-CoA <=> 2-trans-Dodecenoyl-CoA + H2O (R04170, EC 4.2.1.17). Catalysed by enoyl-CoA hydratase: echA1.
11) (S)-3-Hydroxydodecanoyl-CoA <=> 3-Oxododecanoyl-CoA. (S)-3-Hydroxydodecanoyl-CoA + NAD+ <=> 3-Oxododecanoyl-CoA + NADH + H+ (R04741, EC 1.1.1.35). Catalysed by 3-hydroxyacyl-CoA dehydrogenase: fadB.
12) 3-Oxododecanoyl-CoA <=> Decanoyl-CoA + Acetyl-CoA. Reaction R04742. No gene is listed for this step.
13) Decanoyl-CoA => trans-Dec-2-enoyl-CoA. Decanoyl-CoA + FAD <=> trans-Dec-2-enoyl-CoA + FADH2 (R04754, EC 1.3.3.6). Catalysed by acyl-CoA oxidase: acx.
14) trans-Dec-2-enoyl-CoA <=> (S)-Hydroxydecanoyl-CoA. (S)-Hydroxydecanoyl-CoA <=> trans-Dec-2-enoyl-CoA + H2O (R04744, EC 4.2.1.17). Catalysed by enoyl-CoA hydratase: echA1.
15) (S)-Hydroxydecanoyl-CoA <=> 3-Oxodecanoyl-CoA. (S)-Hydroxydecanoyl-CoA + NAD+ <=> 3-Oxodecanoyl-CoA + NADH + H+ (R04743, EC 1.1.1.35). Catalysed by 3-hydroxyacyl-CoA dehydrogenase: fadB.
16) 3-Oxodecanoyl-CoA <=> Octanoyl-CoA + Acetyl-CoA. Reaction R03778. No gene is listed for this step.
17) Octanoyl-CoA => trans-Oct-2-enoyl-CoA. Octanoyl-CoA + FAD <=> trans-Oct-2-enoyl-CoA + FADH2 (R03777, EC 1.3.3.6). Catalysed by acyl-CoA oxidase: acx.
18) trans-Oct-2-enoyl-CoA <=> (S)-3-Hydroxyoctanoyl-CoA. (S)-3-Hydroxyoctanoyl-CoA <=> trans-Oct-2-enoyl-CoA + H2O (R04746, EC 4.2.1.17). Catalysed by enoyl-CoA hydratase: echA1.
19) (S)-3-Hydroxyoctanoyl-CoA <=> 3-Oxooctanoyl-CoA. (S)-3-Hydroxyoctanoyl-CoA + NAD+ <=> 3-Oxooctanoyl-CoA + NADH + H+ (R04745, EC 1.1.1.35). Catalysed by 3-hydroxyacyl-CoA dehydrogenase: fadB.
20) 3-Oxooctanoyl-CoA <=> Hexanoyl-CoA + Acetyl-CoA. Reaction R04747. No gene is listed for this step.
21) Hexanoyl-CoA => trans-Hex-2-enoyl-CoA. Hexanoyl-CoA + FAD <=> trans-Hex-2-enoyl-CoA + FADH2 (R04751, EC 1.3.3.6). Catalysed by acyl-CoA oxidase: acx.
22) trans-Hex-2-enoyl-CoA <=> (S)-Hydroxyhexanoyl-CoA. (S)-Hydroxyhexanoyl-CoA <=> trans-Hex-2-enoyl-CoA + H2O (R04749, EC 4.2.1.17). Catalysed by enoyl-CoA hydratase: echA1.
23) (S)-Hydroxyhexanoyl-CoA <=> 3-Oxohexanoyl-CoA. (S)-Hydroxyhexanoyl-CoA + NAD+ <=> 3-Oxohexanoyl-CoA + NADH + H+ (R04748, EC 1.1.1.35). Catalysed by 3-hydroxyacyl-CoA dehydrogenase: fadB.
24) 3-Oxohexanoyl-CoA <=> Butanoyl-CoA + Acetyl-CoA. Acetyl-CoA + Butanoyl-CoA <=> CoA + 3-Oxohexanoyl-CoA (R01177, EC 2.3.1.9). Catalysed by acetyl-CoA C-acetyltransferase: bktB (cauri_0586), fadA1 (cauri_0868), fadA2 (cauri_2168).
25) Butanoyl-CoA => Crotonoyl-CoA. Butanoyl-CoA + FAD <=> FADH2 + Crotonoyl-CoA (R01175, EC 1.3.3.6). Catalysed by acyl-CoA oxidase: acx.
26) Crotonoyl-CoA <=> (S)-3-Hydroxybutanoyl-CoA. (S)-3-Hydroxybutanoyl-CoA <=> Crotonoyl-CoA + H2O (R03026, EC 4.2.1.17). Catalysed by enoyl-CoA hydratase: echA1.
27) (S)-3-Hydroxybutanoyl-CoA <=> Acetoacetyl-CoA. (S)-3-Hydroxybutanoyl-CoA + NAD+ <=> Acetoacetyl-CoA + NADH + H+ (R01975, EC 1.1.1.35). Catalysed by 3-hydroxyacyl-CoA dehydrogenase: fadB.
28) Acetoacetyl-CoA <=> Acetyl-CoA. 2 Acetyl-CoA <=> CoA + Acetoacetyl-CoA (R00238, EC 2.3.1.9). Catalysed by acetyl-CoA C-acetyltransferase: bktB, fadA1, fadA2.

[Further reactions]
* Hexadecanoic acid <=> Palmitoyl-CoA. ATP + Hexadecanoic acid + CoA <=> AMP + Palmitoyl-CoA + Diphosphate (R01280, EC 6.2.1.3). Catalysed by long-chain-fatty-acid---CoA ligase: fadD2 (cauri_0282), fadD3 (cauri_0283), fadD5 (cauri_1816).
* Glutaryl-CoA => Crotonoyl-CoA. Glutaryl-CoA + FAD <=> FADH2 + Crotonoyl-CoA + CO2 (R02487, EC 1.3.8.6). Catalysed by glutaryl-CoA dehydrogenase: cauri_0583, fadE1 (cauri_0633), fadE2 (cauri_0874).

This pathway is Fatty acid degradation - Corynebacterium aurimucosum.
KEGG pathway car00071
Class: Metabolism > Lipid metabolism

[Modules complete in this genome]
* beta-Oxidation, acyl-CoA synthesis (M00086)
